RNA biosynthesis > RNA polymerase II-dependent transcription > transcription co-activation > SAGA complex > SPT recruitment module > component ADA1
Salvia bowleyana, MapMan bin assignment (PLAZA 5.0)

Identifier: 15.3.4.3.3.2
Parent bin: RNA biosynthesis > RNA polymerase II-dependent transcription > transcription co-activation > SAGA complex > SPT recruitment module

Genes assigned to this bin (4):
SalBow3G1557, SalBow7G0824, SalBow1G3922, SalBow5G0904
